Organism: Oropetium thomaeum
Source: MapMan bin assignment (PLAZA 5.0)

Genes assigned to this bin (1):
- Ot_Chr2_g15593

MapMan bin: Amino acid metabolism > degradation > branched-chain amino acid > isoleucine > 3-hydroxypropionate dehydrogenase
Identifier: 4.2.7.7.1
Parent bin: Amino acid metabolism > degradation > branched-chain amino acid > isoleucine
